A KEGG organism pathway
Organism: Luteibacter anthropi (Prokaryotes > Bacteria > other Gammaproteobacteria > Luteibacter)
Genes are placed on KEGG's reference pathway by orthology. The organism may not use every step.

[Genes]
* KR767_08110: RNA pyrophosphohydrolase [K08311; EC 3.6.1.-]
* KR767_00525: Rne/Rng family ribonuclease [K08300; EC 3.1.26.12]
* KR767_08855: DEAD/DEAH box helicase [K03732; EC 5.6.2.7]
* eno (KR767_13680): phosphopyruvate hydratase [K01689; EC 4.2.1.11]
* eno (KR767_16860): phosphopyruvate hydratase [K01689; EC 4.2.1.11]
* pnp (KR767_20890): polyribonucleotide nucleotidyltransferase [K00962; EC 2.7.7.8]
* KR767_20545: DEAD/DEAH box helicase [K11927; EC 5.6.2.7]
* rnr (KR767_14195): ribonuclease R [K12573; EC 3.1.13.1]
* KR767_20560: DEAD/DEAH box helicase [K05592; EC 5.6.2.7]
* recQ (KR767_02530): DNA helicase RecQ [K03654; EC 5.6.2.4]
* rho (KR767_08845): transcription termination factor Rho [K03628]
* dnaK (KR767_18575): molecular chaperone DnaK [K04043]
* groL (KR767_09760): chaperonin GroEL [K04077; EC 5.6.1.7]
* hfq (KR767_14330): RNA chaperone Hfq [K03666]
* ppk1 (KR767_13465): polyphosphate kinase 1 [K00937; EC 2.7.4.1]
* ppk1 (KR767_13495): polyphosphate kinase 1 [K00937; EC 2.7.4.1]
* ppk2 (KR767_02325): polyphosphate kinase 2 [K22468; EC 2.7.4.34]
* pcnB (KR767_13590): polynucleotide adenylyltransferase PcnB [K00970; EC 2.7.7.19]

This pathway is RNA degradation - Luteibacter anthropi.
KEGG pathway lanh03018
Class: Genetic Information Processing > Folding, sorting and degradation
